Pentose phosphate pathway in Flavobacterium hiemivividum

Class: Carbohydrate degradation. Proteins placed by automatic annotation (unreviewed entries).

Sub-pathway: D-glyceraldehyde 3-phosphate and beta-D-fructose 6-phosphate from D-ribose 5-phosphate and D-xylulose 5-phosphate (non-oxidative stage)
Step 2 of 3: transaldolase (EC 2.2.1.2). Genes: fsa (E0F98_10530, A0A4R5CZV9)
  D-sedoheptulose 7-phosphate + D-glyceraldehyde 3-phosphate = D-erythrose 4-phosphate + beta-D-fructose 6-phosphate [RHEA:17053]
